CTP biosynthesis via de novo pathway in Buchnera aphidicola (Anoecia oenotherae)

Class: Pyrimidine metabolism. Proteins placed by automatic annotation (unreviewed entries).

Sub-pathway: UDP from UMP (UMPK route)
Step 1 of 1: UMP kinase (EC 2.7.4.22). Genes: pyrH (D9V65_00925, A0A4D6XVN7)
  UMP + ATP = UDP + ADP [RHEA:24400]
